MapMan bin: Photosynthesis > calvin cycle > phosphoglycerate kinase
Species: Acer truncatum
Database: MapMan bin assignment (PLAZA 5.0)
Identifier: 1.2.2
Parent bin: Photosynthesis > calvin cycle

Genes assigned to this bin (1):
- Atru.chr1.104
